Steroid degradation - Aminobacter aminovorans
KEGG pathway aak00984
Organism: Aminobacter aminovorans (Prokaryotes > Bacteria > Alphaproteobacteria > Aminobacter)
Genes are placed on KEGG's reference pathway by orthology. The organism may not use every step.
Class: Metabolism > Xenobiotics biodegradation and metabolism

## Reactions
- 3-[(3aS,4S,7aS)-7a-Methyl-1,5-dioxo-octahydro-1H-inden-4-yl]propanoate => 3-[(3aS,4S,7aS)-7a-Methyl-1,5-dioxo-octahydro-1H-inden-4-yl]propanoyl-CoA. ATP + 3-[(3aS,4S,7aS)-7a-Methyl-1,5-dioxo-octahydro-1H-inden-4-yl]propanoate + CoA <=> AMP + Diphosphate + 3-[(3aS,4S,7aS)-7a-Methyl-1,5-dioxo-octahydro-1H-inden-4-yl]propanoyl-CoA (R10769, EC 6.2.1.41). Catalysed by HIP---CoA ligase: AA2016_1500, AA2016_3673.
- 3-[(3aS,4S,7aS)-7a-Methyl-1,5-dioxo-octahydro-1H-inden-4-yl]propanoyl-CoA <=> 3-[(3aS,4S,5R,7aS)-5-Hydroxy-7a-methyl-1-oxooctahydro-1H-inden-4-yl]propanoyl-CoA (R13475, EC 1.1.-.-). Catalysed by hydroxylacyl dehydrogenase: AA2016_3633.
- 3-[(3aS,4S,5R,7aS)-5-Hydroxy-7a-methyl-1-oxooctahydro-1H-inden-4-yl]propanoyl-CoA => (2E)-3-[(3aS,4S,5R,7aS)-5-Hydroxy-7a-methyl-1-oxooctahydro-1H-inden-4-yl]prop-2-enoyl-CoA. 3-[(3aS,4S,5R,7aS)-5-Hydroxy-7a-methyl-1-oxooctahydro-1H-inden-4-yl]propanoyl-CoA + Acceptor <=> (2E)-3-[(3aS,4S,5R,7aS)-5-Hydroxy-7a-methyl-1-oxooctahydro-1H-inden-4-yl]prop-2-enoyl-CoA + Reduced acceptor (R13476, EC 1.3.99.-). Catalysed by 5OH-HIP-CoA dehydrogenase: AA2016_3639; 5OH-HIP-CoA dehydrogenase: AA2016_3638.
- 3-[(3aS,4S,5R,7aS)-5-Hydroxy-7a-methyl-1-oxooctahydro-1H-inden-4-yl]-3-hydroxypropanoyl-CoA <=> 3-[(3aS,4S,5R,7aS)-5-Hydroxy-7a-methyl-1-oxooctahydro-1H-inden-4-yl]-3-oxopropanoyl-CoA (R13478). Catalysed by 3-hydroxyl acyl-CoA dehydrogenase: AA2016_3674.
- 3-[(3aS,4S,5R,7aS)-5-Hydroxy-7a-methyl-1-oxooctahydro-1H-inden-4-yl]-3-oxopropanoyl-CoA => Acetyl-CoA + (3aS,4S,5R,7aS)-5-Hydroxy-7a-methyl-1-oxooctahydro-1H-indene-4-carboxyl-CoA. 3-[(3aS,4S,5R,7aS)-5-Hydroxy-7a-methyl-1-oxooctahydro-1H-inden-4-yl]-3-oxopropanoyl-CoA + CoA <=> (3aS,4S,5R,7aS)-5-Hydroxy-7a-methyl-1-oxooctahydro-1H-indene-4-carboxyl-CoA + Acetyl-CoA (R13479, EC 2.3.1.16). Catalysed by acetyl-CoA acyltransferase: AA2016_3648, AA2016_3676.
- (3aS,4S,5R,7aS)-5-Hydroxy-7a-methyl-1-oxooctahydro-1H-indene-4-carboxyl-CoA <=> (7aS)-7a-Methyl-1,5-dioxo-2,3,5,6,7,7a-hexahydro-1H-indene-4-carboxyl-CoA (R13480). Catalysed by hydroxylacyl dehydrogenase: AA2016_3633; acyl-CoA dehydrogenase: AA2016_3635.
- (7aS)-7a-Methyl-1,5-dioxo-2,3,5,6,7,7a-hexahydro-1H-indene-4-carboxyl-CoA => (3R)-2-(2-carboxyethyl)-3-methyl-6-oxocyclohex-1-ene-1-carboxyl-CoA. (7aS)-7a-Methyl-1,5-dioxo-2,3,5,6,7,7a-hexahydro-1H-indene-4-carboxyl-CoA + H2O <=> (3R)-2-(2-carboxyethyl)-3-methyl-6-oxocyclohex-1-ene-1-carboxyl-CoA (R13481, EC 4.1.-.-). Catalysed by HIEC-CoA hydrolase: AA2016_3634.
- (3R)-2-(2-carboxyethyl)-3-methyl-6-oxocyclohex-1-ene-1-carboxyl-CoA => 9-Carboxy-6-methyl-3,7-dioxononanoyl-CoA. (3R)-2-(2-carboxyethyl)-3-methyl-6-oxocyclohex-1-ene-1-carboxyl-CoA + H2O <=> 9-Carboxy-6-methyl-3,7-dioxononanoyl-CoA (R13482, EC 4.1.-.-). Catalysed by COCHEA-CoA hydrolase alpha subunit: AA2016_3653; COCHEA-CoA hydrolase beta subunit: AA2016_3652.
- 9-Carboxy-6-methyl-3,7-dioxononanoyl-CoA => Acetyl-CoA + 7-Carboxy-4-methyl-5-oxoheptanoyl-CoA. 9-Carboxy-6-methyl-3,7-dioxononanoyl-CoA + CoA <=> 7-Carboxy-4-methyl-5-oxoheptanoyl-CoA + Acetyl-CoA (R13483, EC 2.3.1.16). Catalysed by acetyl-CoA acyltransferase: AA2016_3648, AA2016_3676.
- 7-Carboxy-4-methyl-5-oxoheptanoyl-CoA => (2E)-7-Carboxy-4-methyl-5-oxohept-2-enoyl-CoA. 7-Carboxy-4-methyl-5-oxoheptanoyl-CoA + Acceptor <=> (2E)-7-Carboxy-4-methyl-5-oxohept-2-enoyl-CoA + Reduced acceptor (R13484, EC 1.3.99.-). Catalysed by acyl-CoA dehydrogenase: AA2016_3678; acyl-CoA dehydrogenase: AA2016_3677.
- (2E)-7-Carboxy-4-methyl-5-oxohept-2-enoyl-CoA => 7-Carboxy-3-hydroxy-4-methyl-5-oxoheptanoyl-CoA. (2E)-7-Carboxy-4-methyl-5-oxohept-2-enoyl-CoA + H2O <=> 7-Carboxy-3-hydroxy-4-methyl-5-oxoheptanoyl-CoA (R13485, EC 4.2.1.-). Catalysed by enoyl-CoA hydratase: AA2016_3679.
- (25R)-3-Oxocholest-4-en-26-oyl-CoA <=> (25S)-3-Oxocholest-4-en-26-oyl-CoA (R13462, EC 5.1.99.4). Catalysed by alpha-methylacyl-CoA racemase: AA2016_1285, AA2016_6391.
- 3,24-Dioxocholest-4-en-26-oyl-CoA => Propanoyl-CoA + 3-Oxochol-4-en-24-oyl-CoA. 3,24-Dioxocholest-4-en-26-oyl-CoA + CoA <=> 3-Oxochol-4-en-24-oyl-CoA + Propanoyl-CoA (R13467, EC 2.3.1.16). Catalysed by acetyl-CoA acyltransferase: AA2016_3648, AA2016_3676.
- 3,22-Dioxochol-4-en-24-oyl-CoA => Acetyl-CoA + 3-Oxopregnene-20-carboxyl-CoA. 3,22-Dioxochol-4-en-24-oyl-CoA + CoA <=> 3-Oxopregnene-20-carboxyl-CoA + Acetyl-CoA (R13471, EC 2.3.1.16). Catalysed by acetyl-CoA acyltransferase: AA2016_3648, AA2016_3676.
